DTTP biosynthesis in Cotesia typhae

Class: Pyrimidine metabolism. Proteins placed by automatic annotation (unreviewed entries).

Member: thymidylate synthase (EC 2.1.1.45). Genes: G9C98_004562 (A0A8J5R0L5)
  dUMP + (6R)-5,10-methylene-5,6,7,8-tetrahydrofolate = 7,8-dihydrofolate + dTMP [RHEA:12104]
